# Integrated stress response (ISR) signaling pathway - Ketogulonicigenium robustum
KEGG pathway kro04156
Organism: Ketogulonicigenium robustum (Prokaryotes > Bacteria > Alphaproteobacteria > Ketogulonicigenium)
Derived from the reference map by orthology, which does not show that the pathway is active here.
Class: Cellular Processes > Cell growth and death

Genes:
- BVG79_t0003: tRNA-Met [K14230]
- BVG79_t0008: tRNA-Met [K14230]
- BVG79_t0011: tRNA-Met [K14230]
- BVG79_t0014: tRNA-Met [K14230]
- BVG79_t0019: tRNA-Met [K14230]
- BVG79_t0022: tRNA-Met [K14230]
- BVG79_t0029: tRNA-Met [K14230]
- BVG79_t0040: tRNA-Met [K14230]
- dnaK (BVG79_02434): chaperone protein DnaK [K04043]
- groL (BVG79_00727): chaperonin GroEL [K04077; EC 5.6.1.7]
